Organism: Mus musculus (translated from human by orthology)
Modification: phosphorylation

Substrates and sites (the sources may list a subunit or partner of the modifying enzyme):
Tp53: Ser18 [HPRD, PhosphoSite, REACH, RLIMS-P, SIGNOR, Sparser, phosphoELM; PMID 15175154, 15279777, 18332866, 18679436, 21701263, 28749708]
Trp53: Ser18 [HPRD, PhosphoSite, REACH, RLIMS-P, SIGNOR, Sparser, phosphoELM; PMID 15175154, 15279777, 18332866, 18679436, 21701263, 28749708]
Upf1: Thr28 [PhosphoSite, REACH, RLIMS-P, SIGNOR, Sparser; PMID 21965535, 23356578, 25013172, 25535763, 29768215, 31329944, 32635561]; Ser1073 [PhosphoSite]; Ser1079 [PhosphoSite]; Ser1084 [PhosphoSite, SIGNOR; PMID 23356578]; Ser1091 [PhosphoSite, SIGNOR; PMID 23356578]; Ser1102 [PhosphoSite, SIGNOR; PMID 23356578]; Ser1122 [HPRD, PhosphoSite, REACH, phosphoELM; PMID 25535763]

Enzyme: Smg1
Protein name: Serine/threonine-protein kinase SMG1